Organism: Prasinoderma coloniale
Source: MapMan bin assignment (PLAZA 5.0)

Arabinogalactan-protein (1):
PRCOL_00006818

Extensin (6):
PRCOL_00002880, PRCOL_00003026, PRCOL_00003197, PRCOL_00003662, PRCOL_00004509, PRCOL_00007053

MapMan bin: Cell wall organisation > cell wall proteins > hydroxyproline-rich glycoprotein activities
Identifier: 21.4.1
Parent bin: Cell wall organisation > cell wall proteins
Child terms with annotated genes: Cell wall organisation > cell wall proteins > hydroxyproline-rich glycoprotein activities > arabinogalactan-protein activities (1); Cell wall organisation > cell wall proteins > hydroxyproline-rich glycoprotein activities > extensin activities (6)
